A KEGG organism pathway
Organism: Anas acuta (northern pintail) (Eukaryotes > Animals > Birds > Anseriformes)
Genes are placed on KEGG's reference pathway by orthology. The organism may not use every step.
Only part of this genome's gene assignments is listed here.

Interactions and regulation (reference wiring, genes placed by orthology):
* Key: -> activation, -| inhibition, => induced expression, =| repressed expression, --- binding, -+- dissociation, ..> indirect effect, -/- lost interaction, ... state change.
* 137845496 [TLR2]/137856074 [TLR2] -> RAC1; the complex of MYD88 + TOLLIP + TIRAP
* RAC1 -> PIK3CD group (PIK3CD, PIK3CB, PIK3CA, PIK3R2, PIK3R1, PIK3R3)
* PIK3CD group -> AKT3/AKT1 (indirect effect)
* AKT3/AKT1 -> NFKB1/RELA (indirect effect)
* NFKB1/RELA => 137845293 [IL1B]; IL6; IL12A/IL12B/137855197 [IL12B]; 137842180 [CCL5]; 137842144 [CCL3]; 137842178 [CCL4]/137842179 [CCL4]
* LY96 --- TLR4
* TLR4 -> MYD88
* MYD88 -> IRAK4; FADD
* IRAK4 -> TRAF6
* TRAF6 -> MAP3K7
* MAP3K7 -> IKBKB; MAP2K3/MAP2K6; MAP2K4 (phosphorylation)
* IKBKB phosphorylates NFKBIA
* NFKBIA -| NFKB1/RELA
* MAP2K4 phosphorylates MAPK10/MAPK8/MAPK9
* MAPK10/MAPK8/MAPK9 phosphorylates FOS/JUN
* FOS/JUN => 137845293 [IL1B]; IL6; IL12A/IL12B/137855197 [IL12B]; 137842180 [CCL5]; 137842144 [CCL3]; 137842178 [CCL4]/137842179 [CCL4]
* MAP2K3/MAP2K6 phosphorylates MAPK13 group (MAPK13, MAPK14, MAPK12, MAPK11)
* MAPK13 group -> FOS/JUN
* 137855698 [TLR6] --- 137845496 [TLR2]/137856074 [TLR2]
* CD14 -> TLR4
* the complex of MYD88 + TIRAP -> TRAF6
* TAB1 --- TAB2; MAP3K7
* the complex of IKBKB + CHUK -> NFKB1
* RIPK1 -| TRAF6
* MAP2K1/MAP2K2 phosphorylates MAPK1
* MAPK1 -> FOS/JUN
* TLR3 -> TICAM1
* TICAM1 -> TRAF3; the complex of TRAF6 + RIPK1
* the complex of TRAF6 + RIPK1 -> MAP3K7
* TRAF3 -> TBK1
* TBK1 -> IRF7 (phosphorylation)
* IRF7 => 137848183 [IFNA]; 137847970 [IFNB] group (137847970 [IFNB], 137848156 [IFNB], 137848171 [IFNB], 137848337 [IFNB])
* TLR7 --- MYD88
* IRAK4 --- TRAF6
* TRAF6 -> IRF7 (phosphorylation)
* SPP1 -> IRF7
* CHUK phosphorylates IRF7
* 137848183 [IFNA] -> IFNAR1/IFNAR2
* IFNAR1/IFNAR2 -> JAK1; TYK2
* TYK2 -> the complex of STAT2 + STAT1
* JAK1 -> the complex of STAT2 + STAT1
* 137847970 [IFNB] group -> IFNAR1/IFNAR2

Genes:
* PIK3CD (137843382): phosphatidylinositol-4,5-bisphosphate 3-kinase catalytic subunit alpha/beta/delta [K00922; EC 2.7.1.153]
* PIK3CB (137860848): phosphatidylinositol-4,5-bisphosphate 3-kinase catalytic subunit alpha/beta/delta [K00922; EC 2.7.1.153]
* PIK3CA (137861453): phosphatidylinositol-4,5-bisphosphate 3-kinase catalytic subunit alpha/beta/delta [K00922; EC 2.7.1.153]
* CTSK (137845542): cathepsin K [K01371; EC 3.4.22.38]
* FADD (137857723): FAS-associated death domain protein [K02373]
* NFKB1 (137856445): nuclear factor NF-kappa-B p105 subunit [K02580]
* PIK3R2 (137844746): phosphoinositide-3-kinase regulatory subunit alpha/beta/delta [K02649]
* PIK3R1 (137847707): phosphoinositide-3-kinase regulatory subunit alpha/beta/delta [K02649]
* PIK3R3 (137860516): phosphoinositide-3-kinase regulatory subunit alpha/beta/delta [K02649]
* RIPK1 (137850677): receptor-interacting serine/threonine-protein kinase 1 [K02861; EC 2.7.11.1]
* CD40 (137865240): tumor necrosis factor receptor superfamily member 5 [K03160]
* TRAF3 (137856865): TNF receptor-associated factor 3 [K03174]
* TRAF6 (137857755): TNF receptor-associated factor 6 [K03175; EC 2.3.2.27]
* MAP2K1 (137863371): mitogen-activated protein kinase kinase 1 [K04368; EC 2.7.12.2]
* MAP2K2 (137844890): mitogen-activated protein kinase kinase 2 [K04369; EC 2.7.12.2]
* MAPK1 (137841209): mitogen-activated protein kinase 1/3 [K04371; EC 2.7.11.24]
* FOS (137857094): proto-oncogene protein c-fos [K04379]
* CD14 (137864431): monocyte differentiation antigen CD14 [K04391]
* RAC1 (137864702): Ras-related C3 botulinum toxin substrate 1 [K04392]
* TAB1 (137847898): TAK1-binding protein 1 [K04403]
* TAB2 (137854074): TAK1-binding protein 2 [K04404]
* MAP3K7 (137854480): mitogen-activated protein kinase kinase kinase 7 [K04427; EC 2.7.11.25]
* MAP2K4 (137841883): mitogen-activated protein kinase kinase 4 [K04430; EC 2.7.12.2]
* MAP2K3 (137864684): mitogen-activated protein kinase kinase 3 [K04432; EC 2.7.12.2]
* MAP2K6 (137841629): mitogen-activated protein kinase kinase 6 [K04433; EC 2.7.12.2]
* MAPK10 (137855884): mitogen-activated protein kinase 8/9/10 (c-Jun N-terminal kinase) [K04440; EC 2.7.11.24]
* MAPK8 (137859146): mitogen-activated protein kinase 8/9/10 (c-Jun N-terminal kinase) [K04440; EC 2.7.11.24]
* MAPK9 (137864023): mitogen-activated protein kinase 8/9/10 (c-Jun N-terminal kinase) [K04440; EC 2.7.11.24]
* MAPK13 (137844183): p38 MAP kinase [K04441; EC 2.7.11.24]
* MAPK14 (137844185): p38 MAP kinase [K04441; EC 2.7.11.24]
* MAPK12 (137849723): p38 MAP kinase [K04441; EC 2.7.11.24]
* MAPK11 (137849724): p38 MAP kinase [K04441; EC 2.7.11.24]
* JUN (137860570): transcription factor AP-1 [K04448]
* AKT3 (137853686): RAC serine/threonine-protein kinase [K04456; EC 2.7.11.1]
* AKT1 (137856824): RAC serine/threonine-protein kinase [K04456; EC 2.7.11.1]
* CHUK (137859128): inhibitor of nuclear factor kappa-B kinase subunit alpha [K04467; EC 2.7.11.10]
* 137845293: interleukin 1 beta [K04519]
* MYD88 (137852063): myeloid differentiation primary response protein MyD88 [K04729]
* IRAK4 (137849617): interleukin-1 receptor-associated kinase 4 [K04733; EC 2.7.11.1]
* NFKBIA (137857160): NF-kappa-B inhibitor alpha [K04734]
* RELA (137846778): transcription factor p65 [K04735]
* IFNAR1 (137859691): interferon receptor 1 [K05130]
* IFNAR2 (137859696): interferon receptor 2 [K05131]
* LY96 (137851198): lymphocyte antigen 96 [K05400]
* TLR3 (137856249): toll-like receptor 3 [K05401]
* TOLLIP (137857188): toll-interacting protein [K05402]
* TIRAP (137843723): toll-interleukin 1 receptor (TIR) domain-containing adaptor protein [K05403]
* TLR7 (137857020): toll-like receptor 7 [K05404]
* IL6 (137852432): interleukin 6 [K05405]
* IL12A (137861200): interleukin 12A [K05406]
* 137842144: C-C motif chemokine 3 [K05408]
* TBK1 (137849560): TANK-binding kinase 1 [K05410; EC 2.7.11.10]
* CD80 (137860969): CD80 antigen [K05412]
* CD86 (137864636): CD86 antigen [K05413]
* 137848183: interferon alpha [K05414]
* 137847970: interferon-like [K05415]
* 137848156: interferon [K05415]
* 137848171: interferon-like [K05415]
* 137848337: interferon-like [K05415]
* 137855197: interleukin 12B [K05425]
* IL12B (137864389): interleukin 12B [K05425]
* TICAM1 (137844774): toll-like receptor adapter molecule 1 [K05842]
* SPP1 (137855867): secreted phosphoprotein 1 [K06250]
* IKBKB (137845183): inhibitor of nuclear factor kappa-B kinase subunit beta [K07209; EC 2.7.11.10]
* IRF7 (137857680): interferon regulatory factor 7 [K09447]
* 137845496: LOW QUALITY PROTEIN: toll-like receptor 2 [K10159]
* 137856074: toll-like receptor 2 type-1 [K10159]
* TLR4 (137842631): toll-like receptor 4 [K10160]
* 137855698: toll-like receptor 6 [K10169]
* JAK1 (137860180): Janus kinase 1 [K11217; EC 2.7.10.2]
* TYK2 (137846429): non-receptor tyrosine-protein kinase TYK2 [K11219; EC 2.7.10.2]
* STAT1 (137858575): signal transducer and activator of transcription 1 [K11220]
* STAT2 (137845870): signal transducer and activator of transcription 2 [K11221]
* 137842180: C-C motif chemokine 5 [K12499]
* 137842178: C-C motif chemokine 4 homolog [K12964]
* 137842179: C-C motif chemokine 4-like [K12964]

This pathway is Toll-like receptor signaling pathway - Anas acuta (northern pintail).
KEGG pathway aacu04620
Class: Organismal Systems > Immune system

Specific families of pattern recognition receptors are responsible for detecting microbial pathogens and generating innate immune responses. Toll-like receptors (TLRs) are membrane-bound receptors identified as homologs of Toll in Drosophila. Mammalian TLRs are expressed on innate immune cells, such as macrophages and dendritic cells, and respond to the membrane components of Gram-positive or Gram-negative bacteria. Pathogen recognition by TLRs provokes rapid activation of innate immunity by inducing production of proinflammatory cytokines and upregulation of costimulatory molecules. TLR signaling pathways are separated into two groups: a MyD88-dependent pathway that leads to the production of proinflammatory cytokines with quick activation of NF-{kappa}B and MAPK, and a MyD88-independent pathway associated with the induction of IFN-beta and IFN-inducible genes, and maturation of dendritic cells with slow activation of NF-{kappa}B and MAPK.
